# One carbon pool by folate - Cedecea lapagei
KEGG pathway clap00670
Organism: Cedecea lapagei (Prokaryotes > Bacteria > Enterobacteria > Cedecea)
Derived from the reference map by orthology, which does not show that the pathway is active here.
Class: Metabolism > Metabolism of cofactors and vitamins

## Methionine degradation (module M00035, complete in this genome)
Step 1: L-Methionine => S-Adenosyl-L-methionine. Orthophosphate + Diphosphate + S-Adenosyl-L-methionine <=> ATP + L-Methionine + H2O (R00177, EC 2.5.1.6). Catalysed by S-adenosylmethionine synthetase: metK (NCTC11466_00597).
Step 2: S-Adenosyl-L-methionine => S-Adenosyl-L-homocysteine. S-Adenosyl-L-methionine + DNA cytosine <=> S-Adenosyl-L-homocysteine + 5-Methylcytosine in DNA (R04858, EC 2.1.1.37). Catalysed by DNA (cytosine-5)-methyltransferase 1: haeIIIM (NCTC11466_00785), dcm (NCTC11466_01644), hhaIM_1 (NCTC11466_02089), hhaIM_2 (NCTC11466_03511).
Step 3: S-Adenosyl-L-homocysteine => L-Homocysteine. S-Adenosyl-L-homocysteine + H2O <=> Adenosine + L-Homocysteine (R00192, EC 3.13.2.1). Catalysed by adenosylhomocysteinase: ahcY (NCTC11466_03991).
Step 4: L-Serine + L-Homocysteine => L-Cystathionine. L-Serine + L-Homocysteine <=> L-Cystathionine + H2O (R01290, EC 4.2.1.22). Catalysed by cystathionine beta-synthase: cbs (NCTC11466_02217).

## Betaine biosynthesis, choline => betaine (module M00555, complete in this genome)
Step 1: Choline => Betaine aldehyde. Choline + Acceptor <=> Betaine aldehyde + Reduced acceptor (R01025, EC 1.1.99.1). Catalysed by choline dehydrogenase: betA (NCTC11466_02246).
Step 2: Betaine aldehyde => Betaine. Betaine aldehyde + NAD+ + H2O <=> Betaine + NADH + 2 H+ (R02565, EC 1.2.1.8). Catalysed by betaine-aldehyde dehydrogenase: prr_1 (NCTC11466_01223), betB_1 (NCTC11466_02244). Alternatively: Betaine aldehyde + NADP+ + H2O <=> Betaine + NADPH + 2 H+ (R02566, EC 1.2.1.8). Catalysed by betaine-aldehyde dehydrogenase: prr_1, betB_1.

## C1-unit interconversion, prokaryotes (module M00140, partly present)
Step 1: Tetrahydrofolate <=> 5,10-Methylenetetrahydrofolate. 5,10-Methylenetetrahydrofolate + Glycine + H2O <=> Tetrahydrofolate + L-Serine (R00945, EC 2.1.2.1). Catalysed by glycine hydroxymethyltransferase: glyA (NCTC11466_00950).
Step 2: 5,10-Methylenetetrahydrofolate <=> 5,10-Methenyltetrahydrofolate. 5,10-Methylenetetrahydrofolate + NADP+ <=> 5,10-Methenyltetrahydrofolate + NADPH (R01220, EC 1.5.1.5). Catalysed by methylenetetrahydrofolate dehydrogenase (NADP+) / methenyltetrahydrofolate cyclohydrolase: folD (NCTC11466_03342).
Step 3: 5,10-Methenyltetrahydrofolate <=> 10-Formyltetrahydrofolate. 5,10-Methenyltetrahydrofolate + H2O <=> 10-Formyltetrahydrofolate + H+ (R01655, EC 3.5.4.9). Catalysed by methylenetetrahydrofolate dehydrogenase (NADP+) / methenyltetrahydrofolate cyclohydrolase: folD.
Step 4: 10-Formyltetrahydrofolate <=> Tetrahydrofolate. Reaction R00943. No gene is listed for this step.

## Further reactions
L-Cystathionine => L-Cysteine. L-Cystathionine + H2O <=> L-Cysteine + Ammonia + 2-Oxobutanoate (R01001, EC 4.4.1.1). Catalysed by cystathionine gamma-lyase: metC_2 (NCTC11466_02216).
5-Methyltetrahydrofolate <=> Tetrahydrofolate. 5-Methyltetrahydrofolate + L-Homocysteine <=> Tetrahydrofolate + L-Methionine (R00946, EC 2.1.1.13). Catalysed by 5-methyltetrahydrofolate--homocysteine methyltransferase: metH (NCTC11466_04324).
Tetrahydrofolate <=> 5,10-Methylenetetrahydrofolate. [Protein]-S8-aminomethyldihydrolipoyllysine + Tetrahydrofolate <=> Dihydrolipoylprotein + 5,10-Methylenetetrahydrofolate + Ammonia (R04125, EC 2.1.2.10). Catalysed by glycine cleavage system T protein (aminomethyltransferase): gcvT (NCTC11466_00618).
5,10-Methylenetetrahydrofolate <=> Dihydrofolate. dUMP + 5,10-Methylenetetrahydrofolate <=> Dihydrofolate + dTMP (R02101, EC 2.1.1.45). Catalysed by thymidylate synthase: thyA (NCTC11466_00684).
Dihydrofolate <=> Tetrahydrofolate. Tetrahydrofolate + NAD+ <=> Dihydrofolate + NADH + H+ (R00936, EC 1.5.1.3). Catalysed by dihydrofolate reductase: folA (NCTC11466_03871); dihydromonapterin reductase / dihydrofolate reductase: folM (NCTC11466_02531).
Dihydrofolate <=> Tetrahydrofolate. Tetrahydrofolate + NADP+ <=> Dihydrofolate + NADPH + H+ (R00939, EC 1.5.1.3). Catalysed by dihydrofolate reductase: folA; dihydromonapterin reductase / dihydrofolate reductase: folM.
5,10-Methylenetetrahydrofolate => 5-Methyltetrahydrofolate. 5-Methyltetrahydrofolate + NAD+ <=> 5,10-Methylenetetrahydrofolate + NADH + H+ (R07168, EC 1.5.1.54). Catalysed by methylenetetrahydrofolate reductase (NADH): metF (NCTC11466_04483).
5,10-Methenyltetrahydrofolate => Folinic acid. Folinic acid <=> 5,10-Methenyltetrahydrofolate + H2O (R02300, EC 2.1.2.10). Catalysed by glycine cleavage system T protein (aminomethyltransferase): gcvT.
Folinic acid => 5,10-Methenyltetrahydrofolate. ATP + Folinic acid + H+ <=> ADP + Orthophosphate + 5,10-Methenyltetrahydrofolate (R02301, EC 6.3.3.2). Catalysed by 5-formyltetrahydrofolate cyclo-ligase: ygfA (NCTC11466_00611).
5,10-Methenyltetrahydrofolate => Tetrahydrofolate. 5'-Phosphoribosylglycinamide + 5,10-Methenyltetrahydrofolate + H2O <=> 5'-Phosphoribosyl-N-formylglycinamide + Tetrahydrofolate (R04326, EC 2.1.2.2). Catalysed by phosphoribosylglycinamide formyltransferase 1: purN (NCTC11466_01022).
10-Formyltetrahydrofolate => Tetrahydrofolate. 10-Formyltetrahydrofolate + H2O <=> Formate + Tetrahydrofolate (R00944, EC 3.5.1.10). Catalysed by formyltetrahydrofolate deformylase: purU (NCTC11466_01959).
10-Formyltetrahydrofolate <=> Tetrahydrofolate. 10-Formyltetrahydrofolate + 5'-Phosphoribosylglycinamide <=> Tetrahydrofolate + 5'-Phosphoribosyl-N-formylglycinamide (R04325, EC 2.1.2.2). Catalysed by phosphoribosylglycinamide formyltransferase 1: purN.
10-Formyltetrahydrofolate <=> Tetrahydrofolate. 10-Formyltetrahydrofolate + 1-(5'-Phosphoribosyl)-5-amino-4-imidazolecarboxamide <=> Tetrahydrofolate + 1-(5'-Phosphoribosyl)-5-formamido-4-imidazolecarboxamide (R04560, EC 2.1.2.3). Catalysed by phosphoribosylaminoimidazolecarboxamide formyltransferase / IMP cyclohydrolase: purH (NCTC11466_04335).
Folate => Tetrahydrofolate. Tetrahydrofolate + 2 NAD+ <=> Folate + 2 NADH + 2 H+ (R00937, EC 1.5.1.3). Catalysed by dihydrofolate reductase: folA.
Folate => Tetrahydrofolate. Tetrahydrofolate + 2 NADP+ <=> Folate + 2 NADPH + 2 H+ (R00940, EC 1.5.1.3). Catalysed by dihydrofolate reductase: folA.
Folate <=> Dihydrofolate. Dihydrofolate + NAD+ <=> Folate + NADH + H+ (R02235, EC 1.5.1.3). Catalysed by dihydrofolate reductase: folA.
Folate <=> Dihydrofolate. Dihydrofolate + NADP+ <=> Folate + NADPH + H+ (R02236, EC 1.5.1.3). Catalysed by dihydrofolate reductase: folA.

## Other genes on the map
gcvP (NCTC11466_00620): Glycine dehydrogenase [decarboxylating] [K00281; EC 1.4.4.2]
lpdA (NCTC11466_03805): Dihydrolipoyl dehydrogenase [K00382; EC 1.8.1.4]
gcvH (NCTC11466_00619): Glycine cleavage system H protein [K02437]

## Modules complete in this genome
Tetrahydrofolate biosynthesis, GTP => THF (M00126)
Methionine degradation (M00035)
Cysteine biosynthesis, homocysteine + serine => cysteine (M00338)
Betaine biosynthesis, choline => betaine (M00555)
Glycine cleavage system (M00621)
